Organism: Halorubrum aidingense JCM 13560. Proteins placed by automatic annotation (unreviewed entries).

Other members. Genes: C461_05377 (M0PG63)

Pathway: protein glycosylation (protein modification) in Halorubrum aidingense JCM 13560.
